Ubiquinone biosynthesis in Vreelandella andesensis

Class: Cofactor biosynthesis. Proteins placed by automatic annotation (unreviewed entries).

Member: chorismate lyase (EC 4.1.3.40). Genes: ubiC (ELY33_10280, A0A3S0W2Y6)
  chorismate = 4-hydroxybenzoate + pyruvate [RHEA:16505]
Member: 4-hydroxybenzoate polyprenyltransferase (EC 2.5.1.39). Genes: ubiA (ELY33_10285, A0A433KL54)
  all-trans-octaprenyl diphosphate + 4-hydroxybenzoate = 4-hydroxy-3-(all-trans-octaprenyl)benzoate + diphosphate [RHEA:27782]
Member: 2-methoxy-6-polyprenyl-1,4-benzoquinol methylase (EC 2.1.1.201); demethylmenaquinone methyltransferase (EC 2.1.1.163). Genes: ubiE (ELY33_00385, A0A3S0WCI9)
  a 2-methoxy-6-(all-trans-polyprenyl)benzene-1,4-diol + S-adenosyl-L-methionine = a 5-methoxy-2-methyl-3-(all-trans-polyprenyl)benzene-1,4-diol + S-adenosyl-L-homocysteine + H(+) [RHEA:28286]
  a 2-demethylmenaquinol + S-adenosyl-L-methionine = a menaquinol + S-adenosyl-L-homocysteine + H(+) [RHEA:42640]
Member: 4-hydroxy-3-polyprenylbenzoate decarboxylase (EC 4.1.1.98). Genes: ubiD (ELY33_07525, A0A433KPD6)
  a 4-hydroxy-3-(all-trans-polyprenyl)benzoate + H(+) = a 2-(all-trans-polyprenyl)phenol + CO2 [RHEA:41680]
Member: 3-demethylubiquinol 3-O-methyltransferase (EC 2.1.1.64); 2-polyprenyl-6-hydroxyphenol methylase (EC 2.1.1.222). Genes: ubiG (ELY33_15210, A0A433KFH2)
  a 3-demethylubiquinol + S-adenosyl-L-methionine = a ubiquinol + S-adenosyl-L-homocysteine + H(+) [RHEA:44380]
  a 3-(all-trans-polyprenyl)benzene-1,2-diol + S-adenosyl-L-methionine = a 2-methoxy-6-(all-trans-polyprenyl)phenol + S-adenosyl-L-homocysteine + H(+) [RHEA:31411]
Other members. Genes: ubiK (ELY33_10655, A0A3S0W7C3), ELY33_09635 (A0A3S0WIS0), ubiJ (ELY33_00380, A0A3S0Y0Y0), ubiB (ELY33_00375, A0A3S0Z206), ELY33_12065 (A0A433KJA8), ELY33_09640 (A0A433KKG1)
